2-deoxy-D-ribose 1-phosphate degradation in Rubricoccus marinus

Class: Carbohydrate degradation. Proteins placed by automatic annotation (unreviewed entries).

Sub-pathway: D-glyceraldehyde 3-phosphate and acetaldehyde from 2-deoxy-alpha-D-ribose 1-phosphate
Step 2 of 2: deoxyribose-phosphate aldolase (EC 4.1.2.4). Genes: deoC (BSZ36_04450, A0A259U3J9)
  2-deoxy-D-ribose 5-phosphate = D-glyceraldehyde 3-phosphate + acetaldehyde [RHEA:12821]
